# Relaxin signaling pathway - Vulpes lagopus (Arctic fox)
KEGG pathway vlg04926
Organism: Vulpes lagopus (Arctic fox) (Eukaryotes > Animals > Mammals > Carnivora)
Genes are placed on KEGG's reference pathway by orthology. The organism may not use every step.
Class: Organismal Systems > Endocrine system

[Interactions and regulation (reference wiring, genes placed by orthology)]
- 121484515 [RLN1_2] activates RXFP1.
- RXFP1 binds GNAO1, 121477898 [GNAS]/121477899 [GNAS] and GNAI1/GNAI3/GNAI2.
- GNAO1 inhibits ADCY5.
- GNAO1 binds GNB1 group (GNB1, GNB2, GNB3, GNB4, GNB5, GNG2, GNG3, GNG4, GNG5, GNG7, GNG8, GNG10, GNG11, GNG12, GNG14, GNG13, GNGT1, GNGT2, 121495222 [GNG5], 121494658 [GNG10]).
- ADCY5 activates 3',5'-Cyclic AMP.
- 3',5'-Cyclic AMP activates PRKACB/PRKACA.
- PRKACB/PRKACA activates CREB1 group (CREB1, ATF2, ATF4, CREB3L4, CREB3L2, CREB3, CREB3L3, CREB3L1, CREB5, ATF6B) and NFKBIA by phosphorylation.
- CREB1 group induces expression of VEGFA group (VEGFA, VEGFB, VEGFD, VEGFC).
- NFKBIA dissociates from NFKB1/RELA.
- NFKB1/RELA induces expression of VEGFA group, NOS2 and MMP2/MMP9.
- GNB1 group activates PIK3CA group (PIK3CA, PIK3CB, PIK3CD, PIK3R2, PIK3R1, 121481416 [PIK3R1_2_3]).
- PIK3CA group activates Phosphatidylinositol-3,4,5-trisphosphate.
- PIK3CA group indirectly activates RAF1.
- Phosphatidylinositol-3,4,5-trisphosphate activates AKT2 group (AKT2, AKT3, AKT1, 121482375 [AKT]) and PRKCZ.
- PRKCZ indirectly activates ADCY5.
- AKT2 group activates NOS3 by phosphorylation.
- NOS3 activates Nitric oxide.
- Nitric oxide indirectly induces expression of MMP1, MMP9, MMP2 and MMP13.
- Nitric oxide inhibits SMAD2.
- SMAD2 induces expression of ACTA2 and COL1A1 group (COL1A1, COL1A2, COL3A1, COL4A2, COL4A1, COL4A5, COL4A6, COL4A4, COL4A3).
- RAF1 activates MAP2K1/MAP2K2 by phosphorylation.
- MAP2K1/MAP2K2 activates MAPK1/MAPK3 by phosphorylation.
- MAPK1/MAPK3 indirectly induces expression of VEGFA group, MMP2/MMP9 and NOS1.
- 121477898 [GNAS]/121477899 [GNAS] activates ADCY5.
- 121477898 [GNAS]/121477899 [GNAS] binds GNB1 group.
- GNAI1/GNAI3/GNAI2 binds GNB1 group.
- MMP2 activates EDN1.
- EDN1 activates EDNRB.
- EDNRB binds GNAO1 and GNAI1/GNAI3/GNAI2.
- MMP9 activates EDN1.
- NOS1 activates Nitric oxide.
- NOS2 activates Nitric oxide.
- TGFB1 activates the complex of TGFBR1 + TGFBR2.
- The complex of TGFBR1 + TGFBR2 activates SMAD2.
- 121484515 [RLN1_2] activates RXFP2.
- RXFP2 binds GNAO1 and 121477898 [GNAS]/121477899 [GNAS].
- GNAO1 inhibits ADCY1 group (ADCY1, ADCY2, ADCY3, ADCY4, ADCY5, ADCY6, ADCY7, ADCY8, ADCY9, 121492610 [ADCY1]).
- ADCY1 group activates 3',5'-Cyclic AMP.
- 121477898 [GNAS]/121477899 [GNAS] activates ADCY1 group.
- INSL3 activates RXFP2.
- RLN3 activates RXFP3.
- RXFP3 binds GNAO1, GNAI1/GNAI3/GNAI2 and ARRB1/ARRB2.
- RXFP3 indirectly activates EGFR.
- GNB1 group activates PLCB3 group (PLCB3, PLCB2, PLCB1, PLCB4).
- PLCB3 group indirectly activates PRKCA.
- PRKCA indirectly activates NFKBIA.
- PRKCA activates MAP2K4/MAP2K7 and HRAS/KRAS/NRAS.
- HRAS/KRAS/NRAS activates RAF1.
- MAPK1/MAPK3 activates JUN/FOS.
- MAP2K4/MAP2K7 activates MAPK14 group (MAPK14, MAPK13, MAPK11, MAPK12) and MAPK8/MAPK10/MAPK9 by phosphorylation.
- MAPK8/MAPK10/MAPK9 activates JUN/FOS by phosphorylation.
- MAPK14 group activates JUN/FOS by phosphorylation.
- PIK3CA group activates SRC.
- SRC activates SHC1 group (SHC1, SHC2, SHC3, SHC4).
- SHC1 group activates SOS1/SOS2.
- SOS1/SOS2 activates HRAS/KRAS/NRAS.
- GNAI1/GNAI3/GNAI2 inhibits ADCY1 group.
- EGFR activates GRB2.
- GRB2 activates SHC1 group.
- GNA15 activates PLCB3 group.
- PLCB3 group activates D-myo-Inositol 1,4,5-trisphosphate and Diacylglycerol.

[Genes]
- PIK3CA (121477352): phosphatidylinositol 4,5-bisphosphate 3-kinase catalytic subunit alpha isoform [K00922; EC 2.7.1.153]
- PIK3CB (121478805): phosphatidylinositol 4,5-bisphosphate 3-kinase catalytic subunit beta isoform [K00922; EC 2.7.1.153]
- PIK3CD (121499678): phosphatidylinositol 4,5-bisphosphate 3-kinase catalytic subunit delta isoform isoform X1 [K00922; EC 2.7.1.153]
- MMP1 (121500184): interstitial collagenase [K01388; EC 3.4.24.7]
- MMP2 (121498055): 72 kDa type IV collagenase [K01398; EC 3.4.24.24]
- MMP9 (121478135): matrix metalloproteinase-9 [K01403; EC 3.4.24.35]
- NFKB1 (121492781): nuclear factor NF-kappa-B p105 subunit isoform X1 [K02580]
- 121481416: phosphoinositide-3-kinase regulatory subunit alpha/beta/delta [K02649]
- PIK3R2 (121494738): phosphatidylinositol 3-kinase regulatory subunit beta [K02649]
- PIK3R1 (121496480): phosphatidylinositol 3-kinase regulatory subunit alpha isoform X1 [K02649]
- PRKCA (121473288): protein kinase C alpha type isoform X1 [K02677; EC 2.7.11.13]
- HRAS (121472124): GTPase HRas isoform X1 [K02833]
- SOS1 (121491936): son of sevenless homolog 1 isoform X1 [K03099]
- SOS2 (121493142): son of sevenless homolog 2 isoform X1 [K03099]
- EDNRB (121476999): endothelin receptor type B [K04198]
- RXFP1 (121480921): relaxin family peptide receptor 1 [K04306]
- RXFP2 (121497701): relaxin family peptide receptor 2 [K04307]
- PRKACB (121486651): cAMP-dependent protein kinase catalytic subunit beta isoform X1 [K04345; EC 2.7.11.11]
- PRKACA (121495416): cAMP-dependent protein kinase catalytic subunit alpha [K04345; EC 2.7.11.11]
- GNG12 (121486284): guanine nucleotide-binding protein G(I)/G(S)/G(O) subunit gamma-12 [K04347]
- GNG14 (121495892): putative guanine nucleotide-binding protein G(I)/G(S)/G(O) subunit gamma-14 [K04347]
- EGFR (121471236): epidermal growth factor receptor [K04361; EC 2.7.10.1]
- GRB2 (121473934): growth factor receptor-bound protein 2 [K04364]
- RAF1 (121494281): RAF proto-oncogene serine/threonine-protein kinase isoform X1 [K04366; EC 2.7.11.1]
- MAP2K1 (121484067): dual specificity mitogen-activated protein kinase kinase 1 isoform X1 [K04368; EC 2.7.12.2]
- MAP2K2 (121495470): dual specificity mitogen-activated protein kinase kinase 2 [K04369; EC 2.7.12.2]
- MAPK1 (121475510): mitogen-activated protein kinase 1 [K04371; EC 2.7.11.24]
- MAPK3 (121486545): mitogen-activated protein kinase 3 [K04371; EC 2.7.11.24]
- ATF4 (121492052): cyclic AMP-dependent transcription factor ATF-4 [K04374]
- FOS (121493811): proto-oncogene c-Fos [K04379]
- TGFBR2 (121478523): TGF-beta receptor type-2 isoform X1 [K04388; EC 2.7.11.30]
- MAP2K4 (121499547): dual specificity mitogen-activated protein kinase kinase 4 [K04430; EC 2.7.12.2]
- MAP2K7 (121495379): dual specificity mitogen-activated protein kinase kinase 7 isoform X1 [K04431; EC 2.7.12.2]
- ARRB1 (121476058): beta-arrestin [K04439]
- ARRB2 (121501027): beta-arrestin [K04439]
- MAPK8 (121482830): mitogen-activated protein kinase 8 isoform X1 [K04440; EC 2.7.11.24]
- MAPK10 (121493739): mitogen-activated protein kinase 10 isoform X1 [K04440; EC 2.7.11.24]
- MAPK9 (121494640): mitogen-activated protein kinase 9 isoform X1 [K04440; EC 2.7.11.24]
- MAPK14 (121482054): mitogen-activated protein kinase 14 isoform X1 [K04441; EC 2.7.11.24]
- MAPK13 (121485950): mitogen-activated protein kinase 13 isoform X1 [K04441; EC 2.7.11.24]
- MAPK11 (121491672): mitogen-activated protein kinase 11 isoform X1 [K04441; EC 2.7.11.24]
- MAPK12 (121491673): mitogen-activated protein kinase 12 isoform X1 [K04441; EC 2.7.11.24]
- JUN (121500205): transcription factor AP-1 [K04448]
- ATF2 (121501564): cyclic AMP-dependent transcription factor ATF-2 isoform X1 [K04450]
- AKT2 (121482033): RAC-beta serine/threonine-protein kinase [K04456; EC 2.7.11.1]
- 121482375: LOW QUALITY PROTEIN: RAC-gamma serine/threonine-protein kinase-like [K04456; EC 2.7.11.1]
- AKT3 (121488903): RAC-gamma serine/threonine-protein kinase isoform X1 [K04456; EC 2.7.11.1]
- AKT1 (121493415): RAC-alpha serine/threonine-protein kinase [K04456; EC 2.7.11.1]
- SMAD2 (121484675): mothers against decapentaplegic homolog 2 [K04500]
- GNAO1 (121496666): guanine nucleotide-binding protein G(o) subunit alpha isoform X1 [K04534]
- GNB1 (121499545): guanine nucleotide-binding protein G(I)/G(S)/G(T) subunit beta-1 [K04536]
- GNB2 (121486810): guanine nucleotide-binding protein G(I)/G(S)/G(T) subunit beta-2 [K04537]
- GNB4 (121477336): guanine nucleotide-binding protein subunit beta-4 [K04538]
- GNB5 (121485344): guanine nucleotide-binding protein subunit beta-5 [K04539]
- GNG3 (121501542): guanine nucleotide-binding protein G(I)/G(S)/G(O) subunit gamma-3 [K04540]
- GNG4 (121486114): guanine nucleotide-binding protein G(I)/G(S)/G(O) subunit gamma-4 [K04541]
- GNG5 (121488211): guanine nucleotide-binding protein G(I)/G(S)/G(O) subunit gamma-5 [K04542]
- 121495222: guanine nucleotide-binding protein G(I)/G(S)/G(O) subunit gamma-5-like [K04542]
- GNG7 (121495300): guanine nucleotide-binding protein G(I)/G(S)/G(O) subunit gamma-7 [K04543]
- GNG8 (121485331): guanine nucleotide-binding protein G(I)/G(S)/G(O) subunit gamma-8 [K04544]
- 121494658: LOW QUALITY PROTEIN: guanine nucleotide-binding protein G(I)/G(S)/G(O) subunit gamma-10-like [K04545]
- GNG10 (121494721): guanine nucleotide-binding protein G(I)/G(S)/G(O) subunit gamma-10 [K04545]
- GNG11 (121475018): guanine nucleotide-binding protein G(I)/G(S)/G(O) subunit gamma-11 [K04546]
- GNG13 (121488182): guanine nucleotide-binding protein G(I)/G(S)/G(O) subunit gamma-13 isoform X1 [K04547]
- GNGT1 (121475019): guanine nucleotide-binding protein G(T) subunit gamma-T1 [K04548]
- GNGT2 (121473395): guanine nucleotide-binding protein G(I)/G(S)/G(O) subunit gamma-T2 [K04549]
- GNAI1 (121471255): guanine nucleotide-binding protein G(i) subunit alpha-1 [K04630]
- GNAI3 (121487463): guanine nucleotide-binding protein G(i) subunit alpha-3 [K04630]
- GNAI2 (121495419): guanine nucleotide-binding protein G(i) subunit alpha-2 [K04630]
- 121477898: guanine nucleotide-binding protein G(s) subunit alpha isoform X1 [K04632]
- 121477899: neuroendocrine secretory protein 55 [K04632]
- GNA15 (121494307): guanine nucleotide-binding protein subunit alpha-15 [K04637]
- TGFBR1 (121495382): TGF-beta receptor type-1 isoform X1 [K04674; EC 2.7.11.30]
- NFKBIA (121493914): NF-kappa-B inhibitor alpha [K04734]
- RELA (121471268): transcription factor p65 isoform X1 [K04735]
- VEGFA (121486776): vascular endothelial growth factor A [K05448]
- VEGFD (121483299): vascular endothelial growth factor D [K05449]
- VEGFC (121489397): vascular endothelial growth factor C [K05449]
- SRC (121478063): proto-oncogene tyrosine-protein kinase Src isoform X1 [K05704; EC 2.7.10.2]
- PLCB3 (121472045): 1-phosphatidylinositol 4,5-bisphosphate phosphodiesterase beta-3 [K05858; EC 3.1.4.11]
- PLCB2 (121476506): 1-phosphatidylinositol 4,5-bisphosphate phosphodiesterase beta-2 isoform X1 [K05858; EC 3.1.4.11]
- PLCB1 (121477755): 1-phosphatidylinositol 4,5-bisphosphate phosphodiesterase beta-1 isoform X1 [K05858; EC 3.1.4.11]
- PLCB4 (121478236): 1-phosphatidylinositol 4,5-bisphosphate phosphodiesterase beta-4 isoform X1 [K05858; EC 3.1.4.11]
- CREB1 (121480493): cyclic AMP-responsive element-binding protein 1 isoform X1 [K05870]
- COL1A1 (121473623): collagen alpha-1(I) chain [K06236]
- COL1A2 (121474775): collagen alpha-2(I) chain [K06236]
- COL4A2 (121477151): collagen alpha-2(IV) chain [K06237]
- COL4A1 (121477152): collagen alpha-1(IV) chain [K06237]
- COL4A5 (121482864): collagen alpha-5(IV) chain isoform X1 [K06237]
- COL4A6 (121483471): collagen alpha-6(IV) chain [K06237]
- COL4A4 (121497358): collagen alpha-4(IV) chain isoform X1 [K06237]
- COL4A3 (121497360): collagen alpha-3(IV) chain [K06237]
- SHC1 (121485053): SHC-transforming protein 1 [K06279]
- GNB3 (121479877): guanine nucleotide-binding protein G(I)/G(S)/G(T) subunit beta-3 isoform X1 [K07825]
- GNG2 (121493701): guanine nucleotide-binding protein G(I)/G(S)/G(O) subunit gamma-2 [K07826]
- KRAS (121479900): GTPase KRas isoform X1 [K07827]
- NRAS (121491321): GTPase NRas [K07828]
- MMP13 (121500393): matrix metalloproteinase-13 (collagenase 3) [K07994; EC 3.4.24.-]
- ADCY1 (121490100): adenylate cyclase type 1 [K08041; EC 4.6.1.1]
- 121492610: LOW QUALITY PROTEIN: adenylate cyclase type 1-like [K08041; EC 4.6.1.1]
- ADCY2 (121477531): adenylate cyclase type 2 [K08042; EC 4.6.1.1]
- ADCY3 (121491160): adenylate cyclase type 3 [K08043; EC 4.6.1.1]
- ADCY4 (121493259): adenylate cyclase type 4 isoform X1 [K08044; EC 4.6.1.1]
- ADCY5 (121501047): adenylate cyclase type 5 isoform X1 [K08045; EC 4.6.1.1]
- ADCY6 (121479760): adenylate cyclase type 6 isoform X1 [K08046; EC 4.6.1.1]
- ADCY7 (121497930): adenylate cyclase type 7 isoform X1 [K08047; EC 4.6.1.1]
- ADCY8 (121498514): adenylate cyclase type 8 isoform X1 [K08048; EC 4.6.1.1]
- ADCY9 (121486234): adenylate cyclase type 9 [K08049; EC 4.6.1.1]
- RXFP3 (121486958): relaxin family peptide receptor 3 [K08397]
- CREB5 (121474745): cyclic AMP-responsive element-binding protein 5 isoform X1 [K09047]
- CREB3L4 (121484743): cyclic AMP-responsive element-binding protein 3-like protein 4 isoform X1 [K09048]
- CREB3L2 (121489094): cyclic AMP-responsive element-binding protein 3-like protein 2 [K09048]
- CREB3 (121494424): cyclic AMP-responsive element-binding protein 3 isoform X1 [K09048]
- CREB3L3 (121494648): cyclic AMP-responsive element-binding protein 3-like protein 3 [K09048]
- CREB3L1 (121501517): cyclic AMP-responsive element-binding protein 3-like protein 1 [K09048]
- ATF6B (121500790): cyclic AMP-dependent transcription factor ATF-6 beta isoform X1 [K09049]
- ACTA2 (121475591): actin, aortic smooth muscle [K12313]
- NOS1 (121475796): nitric oxide synthase, brain isoform X1 [K13240; EC 1.14.13.39]
- NOS2 (121472657): nitric oxide synthase, inducible isoform X1 [K13241; EC 1.14.13.39]
- NOS3 (121489275): nitric oxide synthase, endothelial isoform X1 [K13242; EC 1.14.13.39]
- TGFB1 (121485274): transforming growth factor beta-1 proprotein isoform X1 [K13375]
- EDN1 (121499356): endothelin-1 [K16366]
- VEGFB (121471253): vascular endothelial growth factor B isoform X1 [K16858]
- SHC2 (121494261): SHC-transforming protein 2 isoform X1 [K17447]
- SHC3 (121485154): SHC-transforming protein 3 [K17448]
- SHC4 (121485135): SHC-transforming protein 4 [K17449]
- PRKCZ (121499817): protein kinase C zeta type [K18952; EC 2.7.11.13]
- COL3A1 (121471225): collagen alpha-1(III) chain [K19720]
- 121484515: relaxin 1/2 [K21998]
- INSL3 (121494576): insulin-like 3 [K21999]
- RLN3 (121495575): relaxin 3 [K22000]
- INSL5 (121500920): insulin-like 5 [K22001]
